Anthocyanin biosynthesis (pelargonidin 3-O-glucoside, cyanidin 3-O-glucoside)

Organism: Vigna angularis
Source: Plant Reactome R-VAN-1119440; GO: anthocyanin-containing compound biosynthetic process (GO:0009718)

Inferred computationally, by protein orthology, from the curated rice pathway; names of forms and residue numbers follow that pathway's proteins.

Parent pathway: Secondary metabolism

Steps (the source gives no order):

Step 1. leucopelargonidin+alpha-ketoglutarate+O2->pelargonidin+succinate+CO2+H2O
Equation: leucopelargonidin + 2OG + O2 → pelargonidin + SUCCA + CO2 + H2O
Compartment: cytosol
Where:
  leucopelargonidin = cis-3,4-leucopelargonidin
  2OG = 2-oxoglutarate(2-)
  pelargonidin = pelargonidin chloride
  SUCCA = succinate(2-)

Step 2. Leucocyanidin oxygenase
Equation: leucocyanidin + 2OG + O2 → cyanidin + SUCCA + CO2 + H2O
Compartment: cytosol
Catalyst: LOC108335234, 2-oxoglutarate-dependent dioxygenase activity (EC 1.14.11)
Where:
  cyanidin = cyanidin cation

Members (1): LOC108335234